KDO(2)-lipid A biosynthesis in Bradyrhizobium shewense

Class: Glycolipid biosynthesis. Proteins placed by automatic annotation (unreviewed entries).

Other members. Genes: acpP (GA0061098_1002469, A0A1C3UV64)
